A KEGG organism pathway
Organism: Mesorhizobium japonicum MAFF 303099 (Prokaryotes > Bacteria > Alphaproteobacteria > Mesorhizobium)
Projected from a reference pathway through KEGG orthologs, so not all of it need apply to this organism.

Genes
- mll0927: single-strand DNA-specific exonuclease [K07462; EC 3.1.-.-]
- mll0743: single-strand DNA-binding protein [K03111]
- mll5578: RecF protein [K03629]
- DNA repair protein (mlr7769): RecO [K03584]
- recombination protein (mlr5510): RecR [K06187]
- recombination protein (mlr0030): RecA [K03553]
- mlr3298: DNA polymerase I [K02335; EC 2.7.7.7]
- Holliday branch migration protein (mll3898): RuvA [K03550]
- Holliday branch migration protein (mll3895): RuvB [K03551; EC 5.6.2.4]
- Holliday junction nuclease (mll3901): RuvC [K01159; EC 3.1.21.10]
- mlr0830: ATP-dependent DNA helicase [K03655; EC 5.6.2.4]
- mll0870: DNA polymerase III alpha subunit [K02337; EC 2.7.7.7]
- mll5580: DNA polymerase III beta subunit [K02338; EC 2.7.7.7]
- mlr5503: DNA polymerase III tau [K02343; EC 2.7.7.7]
- mlr4475: weak similarity to DNA polymerase III, delta subunit [K02340; EC 2.7.7.7]
- mll0423: DNA polymerase III, delta prime subunit [K02341; EC 2.7.7.7]
- mlr4495: DNA polymerase III epsilon chain [K02342; EC 2.7.7.7]
- mlr7869: unknown protein [K02339; EC 2.7.7.7]
- primosomal replication factor Y (mll4071): primosomal protein N' [K04066; EC 5.6.2.4]

Name of this pathway: Homologous recombination - Mesorhizobium japonicum MAFF 303099
KEGG pathway mlo03440
Class: Genetic Information Processing > Replication and repair
